RNA processing > pre-mRNA splicing > U1/U2/U4/U5-associated Sm accessory ribonucleoprotein complex > component Sm-E
Phyllostachys edulis, MapMan bin assignment (PLAZA 5.0)

Identifier: 16.2.2.5
Parent bin: RNA processing > pre-mRNA splicing > U1/U2/U4/U5-associated Sm accessory ribonucleoprotein complex

Genes assigned to this bin (3):
- PH02Gene12585
- PH02Gene26890
- PH02Gene14609
